One subsystem of AGORA2 Brachyspira aalborgi W1, a genome-scale metabolic model of Brachyspira aalborgi W1, version 2.01: 3 reactions and 1 gene.

reaction | equation | compartment | EC | gene rule | PMID
a-galactosidase (melibiose) | Water + Melibiose => D-Galactose + D-glucose | cytosol | 3.2.1.22 | Brachyspira_aalborgi_W1__.RAST.CDS.1596 | -
a-galactosidase (stachyose) | Water + Stachyose <=> D-Galactose + Raffinose | cytosol | 3.2.1.22 | Brachyspira_aalborgi_W1__.RAST.CDS.1596 | -
Raffinose galactohydrolase | Water + Raffinose => D-Galactose + Sucrose | cytosol | 3.2.1.22 | Brachyspira_aalborgi_W1__.RAST.CDS.1596 | -

Subsystem: Plant polysaccharide degradation